Organism: Trifolium pratense
Source: MapMan bin assignment (PLAZA 5.0)

Component PIG-A (2):
TPR.G11585, TPR.G11973

Component PIG-C (3):
TPR.G29739, TPR.G21775, TPR.G24478

Component PIG-H (2):
TPR.G24692, TPR.G27884

Component PIG-P (2):
TPR.G32380, TPR.G23032

Component PIG-Q (1):
TPR.G32752

Component PIG-Y (1):
TPR.G33115

MapMan bin: Protein modification > lipidation > glycophosphatidylinositol (GPI) anchor addition > GPI pre-assembly > GPI N-acetylglucosamine transferase complex
Identifier: 18.3.4.1.1
Parent bin: Protein modification > lipidation > glycophosphatidylinositol (GPI) anchor addition > GPI pre-assembly
Child terms with annotated genes: Protein modification > lipidation > glycophosphatidylinositol (GPI) anchor addition > GPI pre-assembly > GPI N-acetylglucosamine transferase complex > component PIG-A (2); Protein modification > lipidation > glycophosphatidylinositol (GPI) anchor addition > GPI pre-assembly > GPI N-acetylglucosamine transferase complex > component PIG-C (3); Protein modification > lipidation > glycophosphatidylinositol (GPI) anchor addition > GPI pre-assembly > GPI N-acetylglucosamine transferase complex > component PIG-H (2); Protein modification > lipidation > glycophosphatidylinositol (GPI) anchor addition > GPI pre-assembly > GPI N-acetylglucosamine transferase complex > component PIG-P (2); Protein modification > lipidation > glycophosphatidylinositol (GPI) anchor addition > GPI pre-assembly > GPI N-acetylglucosamine transferase complex > component PIG-Q (1); Protein modification > lipidation > glycophosphatidylinositol (GPI) anchor addition > GPI pre-assembly > GPI N-acetylglucosamine transferase complex > component PIG-Y (1)
